Candidatus Saccharibacteria bacterium oral taxon 488 FS03P

Carbohydrate-active enzymes of this genome, by CAZy family (locus or protein name [GenBank protein]).
Taxonomy ID: 713059
Lineage: cellular organisms; Bacteria; Bacteria incertae sedis; Bacteria candidate phyla; Candidatus Saccharimonadota; unclassified Candidatus Saccharimonadota
Glycoside Hydrolases (GH) in 8 proteins; GlycosylTransferases (GT) in 18 proteins; Carbohydrate Esterases (CE) in 1 proteins; Carbohydrate-Binding Modules (CBM) in 2 proteins

GH1 (1): FBF27_01350 [QJU09064.1]
GH13 (1): FBF27_02675 [QJU09307.1]
GH15 (1): FBF27_02175 [QJU09219.1]
GH16 (1): FBF27_02650 [QJU09653.1]
GH37 (1): FBF27_02590 (TreF) [QJU09295.1]
GH57 (1): FBF27_02170 [QJU09218.1]
GHnc (1): FBF27_02955 [QJU09360.1]
GT2 (2): FBF27_04440 [QJU09626.1]; FBF27_04475 [QJU09633.1]
GT2+GT4 (1): FBF27_04460 [QJU09630.1]
GT4 (8): FBF27_01895 [QJU09167.1]; FBF27_04490 [QJU09636.1]; FBF27_04395 [QJU09617.1]; FBF27_01770 [QJU09144.1]; FBF27_01890 [QJU09166.1]; FBF27_04495 [QJU09637.1]; FBF27_04400 [QJU09618.1]; FBF27_02165 [QJU09217.1]
GT28 (1): FBF27_01395 [QJU09073.1]
GT35 (1): FBF27_03475 (GlgP) (fragment) [QJU09451.1]
GT51 (2): FBF27_03755 [QJU09503.1]; FBF27_02720 [QJU09316.1]
GT119 (1): FBF27_01390 [QJU09072.1]
GTnc (1): FBF27_04445 [QJU09627.1]
CE4 (1): FBF27_04230 (fragment) [QJU09585.1]
CBM48+GH13 (1): FBF27_03345 [QJU09431.1]
CBM50+CBM50 (1): FBF27_03405 [QJU09442.1]